Solute transport > primary active transport > P-type ATPase superfamily > P4 family > phospholipid flippase complex
Setaria viridis, MapMan bin assignment (PLAZA 5.0)

Identifier: 24.1.2.4.1
Parent bin: Solute transport > primary active transport > P-type ATPase superfamily > P4 family
Child terms with annotated genes: Solute transport > primary active transport > P-type ATPase superfamily > P4 family > phospholipid flippase complex > P4-type ATPase component ALA (11); Solute transport > primary active transport > P-type ATPase superfamily > P4 family > phospholipid flippase complex > regulatory component ALIS (7)

Solute transport > primary active transport > P-type ATPase superfamily > P4 family > phospholipid flippase complex > P4-type ATPase component ALA (11):
LOC117848389, LOC117851834, Sevir.9G417750, LOC117852223, LOC117837549, LOC117838597, LOC117863342, LOC117857278, LOC117860662, LOC117838311, LOC117844569

Solute transport > primary active transport > P-type ATPase superfamily > P4 family > phospholipid flippase complex > regulatory component ALIS (7):
- LOC117837073 (putative ALA-interacting subunit 2)
- LOC117838924 (ALA-interacting subunit 1)
- LOC117842745 (ALA-interacting subunit 5)
- LOC117845418 (ALA-interacting subunit 3)
- LOC117846870 (ALA-interacting subunit 3)
- LOC117849683 (ALA-interacting subunit 3)
- LOC117852388 (ALA-interacting subunit 3)
